L-lysine biosynthesis via DAP pathway in Oceanispirochaeta crateris

Class: Amino-acid biosynthesis. Proteins placed by automatic annotation (unreviewed entries).

Sub-pathway: (S)-tetrahydrodipicolinate from L-aspartate
Step 1 of 4: aspartate kinase (EC 2.7.2.4). Genes: EXM22_17290 (A0A5C1QNW2)
  L-aspartate + ATP = 4-phospho-L-aspartate + ADP [RHEA:23776]
Step 2 of 4: aspartate-semialdehyde dehydrogenase (EC 1.2.1.11). Genes: asd (EXM22_01280, A0A5C1QH80), asd (EXM22_17285, A0A5C1QUB5)
  L-aspartate 4-semialdehyde + phosphate + NADP(+) = 4-phospho-L-aspartate + NADPH + H(+) [RHEA:24284]
Step 3 of 4: 4-hydroxy-tetrahydrodipicolinate synthase (EC 4.3.3.7). Genes: dapA (EXM22_08065, A0A5C1QL47), dapA (EXM22_17240, A0A5C1QNV1)
  L-aspartate 4-semialdehyde + pyruvate = (2S,4S)-4-hydroxy-2,3,4,5-tetrahydrodipicolinate + H2O + H(+) [RHEA:34171]
Step 4 of 4: 4-hydroxy-tetrahydrodipicolinate reductase (EC 1.17.1.8). Genes: dapB (EXM22_08060, A0A5C1QKT3)
  (S)-2,3,4,5-tetrahydrodipicolinate + NAD(+) + H2O = (2S,4S)-4-hydroxy-2,3,4,5-tetrahydrodipicolinate + NADH + H(+) [RHEA:35323]
  (S)-2,3,4,5-tetrahydrodipicolinate + NADP(+) + H2O = (2S,4S)-4-hydroxy-2,3,4,5-tetrahydrodipicolinate + NADPH + H(+) [RHEA:35331]

Sub-pathway: LL-2,6-diaminopimelate from (S)-tetrahydrodipicolinate (aminotransferase route)
Step 1 of 1: LL-diaminopimelate aminotransferase (EC 2.6.1.83). Genes: dapL (EXM22_04845, A0A5C1QJ76)
  (2S,6S)-2,6-diaminopimelate + 2-oxoglutarate = (S)-2,3,4,5-tetrahydrodipicolinate + L-glutamate + H2O + H(+) [RHEA:23988]
